Organism: Grimontia hollisae CIP 101886. Proteins placed by automatic annotation (unreviewed entries).

Sub-pathway: GMP from XMP (L-Gln route)
Step 1 of 1: GMP synthase (glutamine-hydrolyzing) (EC 6.3.5.2). Genes: guaA (VHA_003483, D0ICK4)
  XMP + L-glutamine + ATP + H2O = GMP + L-glutamate + AMP + diphosphate + 2 H(+) [RHEA:11680]

Pathway: GMP biosynthesis (purine metabolism) in Grimontia hollisae CIP 101886.
